Organism: Maribacter orientalis. Proteins placed by automatic annotation (unreviewed entries).

Sub-pathway: L-glutamate 5-semialdehyde from L-glutamate
Step 1 of 2: glutamate 5-kinase (EC 2.7.2.11). Genes: proB (SAMN04488008_10293, A0A1H7JNB3), proB (SAMN04488008_102231, A0A1H7K5Y8)
  L-glutamate + ATP = L-glutamyl 5-phosphate + ADP [RHEA:14877]
Step 2 of 2: glutamate-5-semialdehyde dehydrogenase (EC 1.2.1.41). Genes: proA (SAMN04488008_10294, A0A1H7JLZ4), proA (SAMN04488008_102230, A0A1H7K5Z3)
  L-glutamate 5-semialdehyde + phosphate + NADP(+) = L-glutamyl 5-phosphate + NADPH + H(+) [RHEA:19541]

Sub-pathway: L-proline from L-glutamate 5-semialdehyde
Step 1 of 1: pyrroline-5-carboxylate reductase (EC 1.5.1.2). Genes: proC (SAMN04488008_10292, A0A1H7JL72)
  L-proline + NAD(+) = (S)-1-pyrroline-5-carboxylate + NADH + 2 H(+) [RHEA:14105]
  L-proline + NADP(+) = (S)-1-pyrroline-5-carboxylate + NADPH + 2 H(+) [RHEA:14109]
Step 1 of 1: pyrroline-5-carboxylate reductase (EC 1.5.1.2). Genes: proC (SAMN04488008_102228, A0A1H7K5K2)
  L-proline + NADP(+) = (S)-1-pyrroline-5-carboxylate + NADPH + 2 H(+) [RHEA:14109]
  L-proline + NAD(+) = (S)-1-pyrroline-5-carboxylate + NADH + 2 H(+) [RHEA:14105]

Not placed at a step:
Other members. Genes: SAMN04488008_11111 (A0A1H7WA07)

Pathway: L-proline biosynthesis (amino-acid biosynthesis) in Maribacter orientalis.
